Pyrimidine catabolism in Acetatifactor muris GP69
Subsystem of AGORA2 Acetatifactor muris GP69, a genome-scale metabolic model of Acetatifactor muris GP69, version 2.01. It holds 11 reactions and 10 genes.

- dUTP + H2O => dUMP + H+ + Diphosphate in the cytosol. DUTP Diphosphatase (EC 3.6.1.-, 3.6.1.23, 3.6.1.9), encoded by BN2512_RS21240 or BN2512_RS25195 or BN2512_RS23970.
- dUMP + H2O => Deoxyuridine + phosphate in the cytosol. 5-Nucleotidase (dUMP) (EC 3.1.3.5, 3.1.3.89), encoded by BN2512_RS14930 or BN2512_RS04195.
- dCMP + H2O => Deoxycytidine + phosphate in the cytosol. 5-Nucleotidase (dCMP) (EC 3.1.3.5, 3.1.3.89), encoded by BN2512_RS14930 or BN2512_RS04195.
- Deoxycytidine + H2O + H+ => Deoxyuridine + Ammonium in the cytosol. Deoxycytidine Deaminase (EC 3.5.4.5), encoded by BN2512_RS25155.
- CMP + H2O => Cytidine + phosphate in the cytosol. 5-Nucleotidase (CMP) (EC 3.1.3.5, 3.1.3.91), encoded by BN2512_RS14930 or BN2512_RS04195.
- Cytidine + H2O + H+ => Ammonium + Uridine in the cytosol. Cytidine Deaminase (EC 3.5.4.5), encoded by BN2512_RS25155.
- phosphate + Uridine <=> alpha-D-Ribose 1-phosphate + uracil in the cytosol. Pyrimidine-Nucleoside Phosphorylase (Uracil) (EC 2.4.2.2, 2.4.2.3), encoded by BN2512_RS17210 or (BN2512_RS11050 or BN2512_RS16340).
- cytosine + alpha-D-Ribose 1-phosphate <=> Cytidine + phosphate in the cytosol. pyrimidine nucleoside phosphorylase cytosine (EC 2.4.2.2), encoded by BN2512_RS17210.
- dTMP + H2O => phosphate + Thymidine in the cytosol. 5-Nucleotidase (dTMP) (EC 3.1.3.35, 3.1.3.5, 3.1.3.89), encoded by BN2512_RS04195 or BN2512_RS14930.
- H2O + P1,P4-Bis(5-uridyl) tetraphosphate; UppppU <=> 2 H+ + UMP + UTP in the cytosol. P1,P4-Bis(5-nucleosyl)-tetraphosphate nucleotidohydrolase (EC 3.6.1.17), encoded by BN2512_RS26225.
- H2O + UMP => phosphate + Uridine in the cytosol. 5-Nucleotidase (UMP) (EC 3.1.3.5), encoded by BN2512_RS04195 or BN2512_RS14930.